Hedgehog signaling pathway - fly - Osmerus eperlanus (European smelt)
KEGG pathway oep04341
Organism: Osmerus eperlanus (European smelt) (Eukaryotes > Animals > Fishes > other Teleostei)
Derived from the reference map by orthology, which does not show that the pathway is active here.
Class: Environmental Information Processing > Signal transduction

Hedgehog (Hh) signaling plays essential roles in embryonic development and adult tissue homeostasis. It is first elucidated by genetic studies in Drosophila and the core of the Hh signaling pathway is conserved in evolution. The Hh signaling components include an important complex composed of Cos2, Fu, SuFu and Ci. In the absence of Hh, Ptc inhibits Smo and the complex promotes the formation of the Ci's repressor form CiR. In the presentation of Hh, binding Hh to Ptc relieves Smo repression, which results in Ci's activation and then the increased transcription of Hh target genes in the nucleus.

## Interactions and regulation (reference wiring, genes placed by orthology)
- stk36 inhibits sufu.
- grk5l group (grk5l, grk4, grk5, 134016231 [GRK4_5_6]) activates smo by phosphorylation.
- prkacab group (prkacab, prkacaa, prkacba, prkacbb) activates smo by phosphorylation.
- csnk1a1 group (csnk1a1, csnk1g2b, csnk1g1, csnk1e, 134020925 [CSNK1G], 134035932 [CSNK1G], 134034916 [CSNK1E]) activates smo by phosphorylation.

## Genes
- 134007912: glycogen synthase kinase-3 beta-like isoform X1 [K03083; EC 2.7.11.26]
- gsk3ba (134017501): (RefSeq) glycogen synthase kinase-3 beta isoform X1 [K03083; EC 2.7.11.26]
- skp1 (134013589): (RefSeq) S-phase kinase-associated protein 1 [K03094]
- cul1b (134035385): cullin 1 [K03347]
- cul1a (134036314): cullin 1 [K03347]
- fbxw11a (134032090): F-box and WD-40 domain protein 1/11 [K03362]
- fbxw11b (134039918): F-box and WD-40 domain protein 1/11 [K03362]
- rbx1 (134035250): E3 ubiquitin-protein ligase RBX1 [K03868; EC 2.3.2.32]
- prkacab (134009078): (RefSeq) LOW QUALITY PROTEIN: cAMP-dependent protein kinase catalytic subunit alpha [K04345; EC 2.7.11.11]
- prkacaa (134010032): (RefSeq) protein kinase, cAMP-dependent, catalytic, alpha, genome duplicate a isoform X1 [K04345; EC 2.7.11.11]
- prkacba (134010979): (RefSeq) LOW QUALITY PROTEIN: protein kinase, cAMP-dependent, catalytic, beta a [K04345; EC 2.7.11.11]
- prkacbb (134036109): (RefSeq) protein kinase, cAMP-dependent, catalytic, beta b [K04345; EC 2.7.11.11]
- bmp4 (134026745): bone morphogenetic protein 4 [K04662]
- smurf2 (134008895): (RefSeq) LOW QUALITY PROTEIN: E3 ubiquitin-protein ligase SMURF2 [K04678; EC 2.3.2.26]
- smurf1 (134039553): (RefSeq) E3 ubiquitin-protein ligase SMURF1 isoform X1 [K04678; EC 2.3.2.26]
- smo (134037728): (RefSeq) protein smoothened [K06226]
- stk36 (134039842): (RefSeq) serine\/threonine-protein kinase 36 [K06228; EC 2.7.11.1]
- sufu (134022002): suppressor of fused [K06229]
- grk5l (134011955): (RefSeq) G protein-coupled receptor kinase 5 [K08291; EC 2.7.11.16]
- 134016231: G protein-coupled receptor kinase 6-like isoform X1 [K08291; EC 2.7.11.16]
- grk4 (134033614): (RefSeq) G protein-coupled receptor kinase 4 isoform X1 [K08291; EC 2.7.11.16]
- grk5 (134038551): (RefSeq) G protein-coupled receptor kinase 5 isoform X1 [K08291; EC 2.7.11.16]
- csnk1a1 (134032742): (RefSeq) casein kinase I isoform X1 [K08957; EC 2.7.11.1]
- csnk1g2b (134012784): (RefSeq) casein kinase I isoform X1 [K08958; EC 2.7.11.1]
- 134020925: casein kinase I-like [K08958; EC 2.7.11.1]
- csnk1g1 (134027859): (RefSeq) casein kinase I isoform X1 [K08958; EC 2.7.11.1]
- 134035932: casein kinase I-like isoform X1 [K08958; EC 2.7.11.1]
- csnk1e (134030777): (RefSeq) casein kinase I [K08960; EC 2.7.11.1]
- 134034916: casein kinase I [K08960; EC 2.7.11.1]
- 134007810: homeobox protein engrailed-1-B-like [K09319]
- en2a (134034947): (RefSeq) homeobox protein engrailed-2a isoform X1 [K09319]
- 134036426: homeobox protein engrailed-2b-like [K09319]
- 134016482: speckle-type POZ protein [K10523]
- spopla (134017565): speckle-type POZ protein [K10523]
- hhat (134022169): protein-cysteine N-palmitoyltransferase HHAT [K24678; EC 2.3.1.-]
- disp1 (134025152): protein dispatched 1 [K24680]
